sucrose degradation III (sucrose invertase)

Organism: Anacardium occidentale
Source: CashewCyc enzyme list, placed on PMN pathways by enzyme name (computationally predicted pathway/genome database)

Identifier: PWY-621
Synonyms: sucrose mobilization
Pathway class: Sucrose Degradation
Part of: superpathway of sucrose and starch metabolism I (non-photosynthetic tissue)
Evidence in the reference record: computational

Summary (from the reference record of this pathway):
In plants, sucrose is cleaved by either invertase or sucrose synthase. Invertase activity is found in the cytoplasm, vacuole, and apoplast, whereas sucrose cleavage by sucrose synthase is only found in the cytoplasm. Hexoses derived from sucrose degradation are used to meet the energy and substrate requirements for plant growth or are used in the synthesis of fructans, starch, and cellulose.

Steps:
1. sucrose + H2O => β-D-fructofuranose + D-glucopyranose (EC 3.2.1.26, 3.2.1.48; 3.2.1.48-RXN)
   no enzyme is linked to this step in the database
2. D-glucopyranose + ATP => D-glucopyranose 6-phosphate + ADP + H+ (EC 2.7.1.1, 2.7.1.2; GLUCOKIN-RXN)
   enzyme: hexokinase, encoded by Anaoc.0009s0014, Anaoc.0988s0004, Anaoc.0017s0557, Anaoc.0626s0010, Anaoc.0591s0026, Anaoc.0007s0624, Anaoc.0004s1124, Anaoc.0001s1511, Anaoc.0019s0504, Anaoc.0013s0678, Anaoc.0010s0720, Anaoc.0013s0661, Anaoc.0013s1175, Anaoc.0013s1213, Anaoc.0005s0666, Anaoc.0005s0667
3. α-D-glucose 6-phosphate <=> β-D-fructofuranose 6-phosphate (EC 5.3.1.9; PGLUCISOM-RXN)
   enzyme: glucose-6-phosphate isomerase, encoded by Anaoc.0009s0718, Anaoc.0012s0521, Anaoc.0009s0382
4. β-D-fructofuranose + ATP => H+ + β-D-fructofuranose 6-phosphate + ADP (EC 2.7.1.4; FRUCTOKINASE-RXN)
   enzyme: fructokinase, encoded by Anaoc.0014s0152, Anaoc.0009s1471, Anaoc.0008s1557, Anaoc.0017s0557, Anaoc.0591s0026, Anaoc.0012s0002, Anaoc.0003s0468, Anaoc.0003s0488, Anaoc.0006s0002, Anaoc.0006s0056, Anaoc.0018s0317, Anaoc.0019s0504, Anaoc.0018s0318, Anaoc.0018s0320, Anaoc.0001s0090, Anaoc.0010s0720, Anaoc.0010s1421, Anaoc.0005s0666, Anaoc.1132s0001, Anaoc.0005s0667
   follows step 1

Genes (33): Anaoc.0009s0014, Anaoc.0988s0004, Anaoc.0017s0557, Anaoc.0626s0010, Anaoc.0591s0026, Anaoc.0007s0624, Anaoc.0004s1124, Anaoc.0001s1511, Anaoc.0019s0504, Anaoc.0013s0678, Anaoc.0010s0720, Anaoc.0013s0661, Anaoc.0013s1175, Anaoc.0013s1213, Anaoc.0005s0666, Anaoc.0005s0667, Anaoc.0009s0718, Anaoc.0012s0521, Anaoc.0009s0382, Anaoc.0014s0152, Anaoc.0009s1471, Anaoc.0008s1557, Anaoc.0012s0002, Anaoc.0003s0468, Anaoc.0003s0488, Anaoc.0006s0002, Anaoc.0006s0056, Anaoc.0018s0317, Anaoc.0018s0318, Anaoc.0018s0320, Anaoc.0001s0090, Anaoc.0010s1421, Anaoc.1132s0001
